Cytoskeleton organisation > microfilament network > actin polymerisation > formin actin filament elongation factor activities > group-II formin
Saccharum spontaneum, MapMan bin assignment (PLAZA 5.0)

Identifier: 20.2.2.6.2
Parent bin: Cytoskeleton organisation > microfilament network > actin polymerisation > formin actin filament elongation factor activities

Genes assigned to this bin (14):
Sspon.02G0004170-1A, Sspon.02G0004170-2C, Sspon.02G0029480-1A, Sspon.02G0029490-1A, Sspon.04G0001620-1A, Sspon.04G0001620-1P, Sspon.04G0001620-3D, Sspon.04G0022030-1B, Sspon.04G0022030-2C, Sspon.06G0005350-1A, Sspon.06G0005350-2C, Sspon.06G0005350-3D, Sspon.06G0028960-1C, Sspon.06G0029250-2D
